Dimethylallyl diphosphate biosynthesis in Phenylobacterium deserti

Class: Isoprenoid biosynthesis. Proteins placed by automatic annotation (unreviewed entries).

Sub-pathway: dimethylallyl diphosphate from (2E)-4-hydroxy-3-methylbutenyl diphosphate
Step 1 of 1: 4-hydroxy-3-methylbut-2-enyl diphosphate reductase (EC 1.17.7.4). Genes: ispH (DJ018_02325, A0A328APE4)
  isopentenyl diphosphate + 2 oxidized [2Fe-2S]-[ferredoxin] + H2O = (2E)-4-hydroxy-3-methylbut-2-enyl diphosphate + 2 reduced [2Fe-2S]-[ferredoxin] + 2 H(+) [RHEA:24488]
  dimethylallyl diphosphate + 2 oxidized [2Fe-2S]-[ferredoxin] + H2O = (2E)-4-hydroxy-3-methylbut-2-enyl diphosphate + 2 reduced [2Fe-2S]-[ferredoxin] + 2 H(+) [RHEA:24825]
